AMP biosynthesis via salvage pathway in Salipiger bermudensis HTCC2601

Class: Purine metabolism. Proteins placed by automatic annotation (unreviewed entries).

Sub-pathway: AMP from ADP
Step 1 of 1: adenylate kinase (EC 2.7.4.3). Genes: adk (R2601_09265, Q0FHN0), adk (R2601_26661, Q0FII9)
  AMP + ATP = 2 ADP [RHEA:12973]

Sub-pathway: AMP from adenine
Step 1 of 1: adenine phosphoribosyltransferase (EC 2.4.2.7). Genes: R2601_17868 (Q0FGT9)
  AMP + diphosphate = 5-phospho-alpha-D-ribose 1-diphosphate + adenine [RHEA:16609]
